# Vesicle trafficking > post-Golgi trafficking > clathrin coated vesicle (CCV) machinery > AP-4 vacuole cargo adaptor complex > large subunit epsilon (AP4E)

Organism: Aegilops tauschii
Source: MapMan bin assignment (PLAZA 5.0)

Genes assigned to this bin (1):
- AET3Gv20938300

Identifier: 22.3.1.5.1
Parent bin: Vesicle trafficking > post-Golgi trafficking > clathrin coated vesicle (CCV) machinery > AP-4 vacuole cargo adaptor complex
